Sulfate assimilation in Trametes cinnabarina

Class: Sulfur metabolism. Proteins placed by automatic annotation (unreviewed entries).

Member: sulfate adenylyltransferase (EC 2.7.7.4). Genes: MET3 (BN946_scf184775.g8, A0A060SXT0)
  sulfate + ATP + H(+) = adenosine 5'-phosphosulfate + diphosphate [RHEA:18133]
